IMP biosynthesis via de novo pathway in Desulfacinum hydrothermale DSM 13146

Class: Purine metabolism. Proteins placed by automatic annotation (unreviewed entries).

Sub-pathway: N(1)-(5-phospho-D-ribosyl)glycinamide from 5-phospho-alpha-D-ribose 1-diphosphate
Step 1 of 2: amidophosphoribosyltransferase (EC 2.4.2.14). Genes: purF (SAMN02746041_02233, A0A1W1XNT2)
  5-phospho-beta-D-ribosylamine + L-glutamate + diphosphate = 5-phospho-alpha-D-ribose 1-diphosphate + L-glutamine + H2O [RHEA:14905]
Step 2 of 2: phosphoribosylamine--glycine ligase (EC 6.3.4.13). Genes: purD (SAMN02746041_01733, A0A1W1XI74)
  5-phospho-beta-D-ribosylamine + glycine + ATP = N(1)-(5-phospho-beta-D-ribosyl)glycinamide + ADP + phosphate + H(+) [RHEA:17453]

Sub-pathway: N(2)-formyl-N(1)-(5-phospho-D-ribosyl)glycinamide from N(1)-(5-phospho-D-ribosyl)glycinamide (10-formyl THF route)
Step 1 of 1: phosphoribosylglycinamide formyltransferase 1 (EC 2.1.2.2). Genes: purN (SAMN02746041_02993, A0A1W1XUE6)
  N(1)-(5-phospho-beta-D-ribosyl)glycinamide + (6R)-10-formyltetrahydrofolate = N(2)-formyl-N(1)-(5-phospho-beta-D-ribosyl)glycinamide + (6S)-5,6,7,8-tetrahydrofolate + H(+) [RHEA:15053]

Sub-pathway: 5-amino-1-(5-phospho-D-ribosyl)imidazole from N(2)-formyl-N(1)-(5-phospho-D-ribosyl)glycinamide
Step 1 of 2: phosphoribosylformylglycinamidine synthase (EC 6.3.5.3). Genes: purL (SAMN02746041_02995, A0A1W1XUP7)
  N(2)-formyl-N(1)-(5-phospho-beta-D-ribosyl)glycinamide + L-glutamine + ATP + H2O = 2-formamido-N(1)-(5-O-phospho-beta-D-ribosyl)acetamidine + L-glutamate + ADP + phosphate + H(+) [RHEA:17129]
Step 2 of 2: phosphoribosylformylglycinamidine cyclo-ligase (EC 6.3.3.1). Genes: purM (SAMN02746041_00493, A0A1W1X2Q6)
  2-formamido-N(1)-(5-O-phospho-beta-D-ribosyl)acetamidine + ATP = 5-amino-1-(5-phospho-beta-D-ribosyl)imidazole + ADP + phosphate + H(+) [RHEA:23032]

Sub-pathway: 5-amino-1-(5-phospho-D-ribosyl)imidazole-4-carboxylate from 5-amino-1-(5-phospho-D-ribosyl)imidazole (N5-CAIR route)
Step 2 of 2: 5-(carboxyamino)imidazole ribonucleotide mutase (EC 5.4.99.18). Genes: purE (SAMN02746041_01732, A0A1W1XHQ2)
  5-carboxyamino-1-(5-phospho-D-ribosyl)imidazole + H(+) = 5-amino-1-(5-phospho-D-ribosyl)imidazole-4-carboxylate [RHEA:13193]

Sub-pathway: 5-amino-1-(5-phospho-D-ribosyl)imidazole-4-carboxamide from 5-amino-1-(5-phospho-D-ribosyl)imidazole-4-carboxylate
Step 1 of 2: phosphoribosylaminoimidazolesuccinocarboxamide synthase (EC 6.3.2.6). Genes: purC (SAMN02746041_01421, A0A1W1XEV6)
  5-amino-1-(5-phospho-D-ribosyl)imidazole-4-carboxylate + L-aspartate + ATP = (2S)-2-[5-amino-1-(5-phospho-beta-D-ribosyl)imidazole-4-carboxamido]succinate + ADP + phosphate + 2 H(+) [RHEA:22628]
Step 2 of 2: adenylosuccinate lyase (EC 4.3.2.2). Genes: SAMN02746041_00021 (A0A1W1WYI1)
  (2S)-2-[5-amino-1-(5-phospho-beta-D-ribosyl)imidazole-4-carboxamido]succinate = 5-amino-1-(5-phospho-beta-D-ribosyl)imidazole-4-carboxamide + fumarate [RHEA:23920]
  N(6)-(1,2-dicarboxyethyl)-AMP = fumarate + AMP [RHEA:16853]
